Betaine biosynthesis via choline pathway in Streptomyces pluripotens

Class: Amine and polyamine biosynthesis. Proteins placed by automatic annotation (unreviewed entries).

Sub-pathway: betaine aldehyde from choline (cytochrome c reductase route)
Step 1 of 1: choline dehydrogenase (EC 1.1.99.1). Genes: betA (LK07_00415, A0A221NT88)
  choline + A = betaine aldehyde + AH2 [RHEA:17433]
